Target: Sfrp2
Organism: Rattus norvegicus (translated from human by orthology)
Evidence: text mining, prediction, high-throughput screens or automatic expansion of pathway diagrams; not curated as such by hand
Identifier: B1WBV2

Text-mined or predicted regulation:
- Myc (Myc proto-oncogene protein) induces transcription of Sfrp2 [ExTRI; PMID 18201971]
- Pax6 (Paired box protein Pax-6) induces transcription of Sfrp2 [GEREDB; PMID 20027618]
- Thra (Thyroid hormone receptor alpha) induces transcription of Sfrp2 [GEREDB; PMID 19001373]
- Transcription factors without a cited paper, each regulates transcription of Sfrp2: A0A8I5ZMQ8, Egr1, Ets1, Foxa1, Gata3, Prdm14, Tfap2c [PAZAR, DoRothEA confidence D]; A0A8I6AEB9, Atf2 [ReMap, DoRothEA confidence D]; A6ILF7 [ENCODE-proximal]; A6JHG7 [RegNetwork, TRED, DoRothEA confidence D]; A6JNM5 [IntAct, DoRothEA confidence D]